Organism: Erigeron canadensis
Source: MapMan bin assignment (PLAZA 5.0)

Genes assigned to this bin (1):
- ECA246G2418

MapMan bin: Lipid metabolism > galactolipid and sulfolipid biosynthesis > UDP-sulfoquinovose synthase
Identifier: 5.3.6
Parent bin: Lipid metabolism > galactolipid and sulfolipid biosynthesis
